Lus10031526.g targets
Linum usitatissimum, PlantRegMap

Method: promoter motif matches that lie in conserved elements or pass the FunTFBS conservation filter

Targets with a functional binding site (FunTFBS) (448):
Lus10000385.g, Lus10000390.g, Lus10000563.g, Lus10000591.g, Lus10000844.g, Lus10000859.g, Lus10000924.g, Lus10000937.g, Lus10000986.g, Lus10001082.g, Lus10001101.g, Lus10001102.g, Lus10001288.g, Lus10001771.g, Lus10001815.g, Lus10001880.g, Lus10002149.g, Lus10002173.g, Lus10002185.g, Lus10002314.g, Lus10002476.g, Lus10002557.g, Lus10002789.g, Lus10002814.g, Lus10002835.g,
Lus10002839.g, Lus10002843.g, Lus10002853.g, Lus10002858.g, Lus10003051.g, Lus10003128.g, Lus10003229.g, Lus10003284.g, Lus10003373.g, Lus10003432.g, Lus10003570.g, Lus10003620.g, Lus10003664.g, Lus10003736.g, Lus10003967.g, Lus10004091.g, Lus10004124.g, Lus10004248.g, Lus10004283.g, Lus10004312.g, Lus10004386.g, Lus10004400.g, Lus10004401.g, Lus10004472.g, Lus10004474.g,
Lus10004485.g, Lus10004543.g, Lus10004620.g, Lus10004636.g, Lus10004750.g, Lus10004962.g, Lus10004987.g, Lus10005019.g, Lus10005034.g, Lus10005356.g, Lus10005357.g, Lus10005429.g, Lus10005459.g, Lus10005555.g, Lus10005678.g, Lus10005816.g, Lus10005989.g, Lus10006069.g, Lus10006133.g, Lus10006295.g, Lus10006640.g, Lus10006664.g, Lus10006717.g, Lus10006749.g, Lus10006829.g,
Lus10006846.g, Lus10006871.g, Lus10006928.g, Lus10006929.g, Lus10007021.g, Lus10007037.g, Lus10007253.g, Lus10007291.g, Lus10007323.g, Lus10007495.g, Lus10007518.g, Lus10007544.g, Lus10007652.g, Lus10007888.g, Lus10007965.g, Lus10008094.g, Lus10008166.g, Lus10008177.g, Lus10008238.g, Lus10008259.g, Lus10008408.g, Lus10008419.g, Lus10008475.g, Lus10008628.g, Lus10008631.g,
Lus10008782.g, Lus10008817.g, Lus10008872.g, Lus10008959.g, Lus10008990.g, Lus10009018.g, Lus10009136.g, Lus10009351.g, Lus10009442.g, Lus10009453.g, Lus10009586.g, Lus10009660.g, Lus10009812.g, Lus10009842.g, Lus10010162.g, Lus10010193.g, Lus10010442.g, Lus10010528.g, Lus10010709.g, Lus10010872.g, Lus10010958.g, Lus10010990.g, Lus10011095.g, Lus10011195.g, Lus10011412.g,
Lus10011500.g, Lus10011504.g, Lus10011577.g, Lus10011590.g, Lus10011635.g, Lus10011670.g, Lus10011802.g, Lus10011862.g, Lus10011918.g, Lus10012051.g, Lus10012055.g, Lus10012344.g, Lus10012612.g, Lus10012781.g, Lus10012782.g, Lus10012803.g, Lus10012808.g, Lus10012826.g, Lus10012833.g, Lus10012970.g, Lus10013152.g, Lus10013165.g, Lus10013274.g, Lus10013329.g, Lus10013338.g,
Lus10013350.g, Lus10013609.g, Lus10013717.g, Lus10013826.g, Lus10013849.g, Lus10013918.g, Lus10013922.g, Lus10013931.g, Lus10013977.g, Lus10014014.g, Lus10014294.g, Lus10014325.g, Lus10014562.g, Lus10014584.g, Lus10014703.g, Lus10014821.g, Lus10015187.g, Lus10015228.g, Lus10015398.g, Lus10015434.g, Lus10015459.g, Lus10015633.g, Lus10015687.g, Lus10015728.g, Lus10015800.g,
Lus10015909.g, Lus10016661.g, Lus10016751.g, Lus10016790.g, Lus10016822.g, Lus10017030.g, Lus10017041.g, Lus10017153.g, Lus10017165.g, Lus10017193.g, Lus10017197.g, Lus10017252.g, Lus10017385.g, Lus10017464.g, Lus10017616.g, Lus10018024.g, Lus10018103.g, Lus10018181.g, Lus10018246.g, Lus10018247.g, Lus10018393.g, Lus10018396.g, Lus10018449.g, Lus10018549.g, Lus10018623.g,
Lus10018695.g, Lus10018848.g, Lus10018859.g, Lus10018893.g, Lus10018894.g, Lus10019021.g, Lus10019034.g, Lus10019038.g, Lus10019160.g, Lus10019240.g, Lus10019321.g, Lus10019348.g, Lus10019374.g, Lus10019493.g, Lus10019506.g, Lus10019598.g, Lus10019814.g, Lus10019830.g, Lus10019852.g, Lus10019902.g, Lus10020098.g, Lus10020289.g, Lus10020290.g, Lus10020311.g, Lus10020404.g,
Lus10020418.g, Lus10020669.g, Lus10020762.g, Lus10020873.g, Lus10020931.g, Lus10021004.g, Lus10021088.g, Lus10021354.g, Lus10021362.g, Lus10021396.g, Lus10021397.g, Lus10021402.g, Lus10021432.g, Lus10021438.g, Lus10021583.g, Lus10021631.g, Lus10021896.g, Lus10021897.g, Lus10021901.g, Lus10022033.g, Lus10022034.g, Lus10022218.g, Lus10022290.g, Lus10022300.g, Lus10022301.g,
Lus10022356.g, Lus10022560.g, Lus10022616.g, Lus10022796.g, Lus10022849.g, Lus10023077.g, Lus10023229.g, Lus10023237.g, Lus10023305.g, Lus10023515.g, Lus10023702.g, Lus10023751.g, Lus10023800.g, Lus10023801.g, Lus10023853.g, Lus10023871.g, Lus10023879.g, Lus10023889.g, Lus10023949.g, Lus10024169.g, Lus10024516.g, Lus10024559.g, Lus10024625.g, Lus10024768.g, Lus10024878.g,
Lus10024977.g, Lus10025026.g, Lus10025149.g, Lus10025150.g, Lus10025209.g, Lus10025283.g, Lus10025495.g, Lus10026001.g, Lus10026241.g, Lus10026310.g, Lus10026335.g, Lus10026493.g, Lus10026614.g, Lus10026904.g, Lus10026980.g, Lus10027152.g, Lus10027201.g, Lus10027281.g, Lus10027282.g, Lus10027360.g, Lus10027733.g, Lus10027804.g, Lus10027863.g, Lus10027886.g, Lus10027974.g,
Lus10027990.g, Lus10028028.g, Lus10028120.g, Lus10028171.g, Lus10028236.g, Lus10028299.g, Lus10028656.g, Lus10028661.g, Lus10028676.g, Lus10028685.g, Lus10028699.g, Lus10028911.g, Lus10028957.g, Lus10029071.g, Lus10029240.g, Lus10029326.g, Lus10029368.g, Lus10029408.g, Lus10029541.g, Lus10029574.g, Lus10029870.g, Lus10030030.g, Lus10030033.g, Lus10030088.g, Lus10030120.g,
Lus10030222.g, Lus10030257.g, Lus10030379.g, Lus10030449.g, Lus10030658.g, Lus10030829.g, Lus10030835.g, Lus10030869.g, Lus10031013.g, Lus10031104.g, Lus10031240.g, Lus10031425.g, Lus10031462.g, Lus10031521.g, Lus10031540.g, Lus10031826.g, Lus10031892.g, Lus10031959.g, Lus10032193.g, Lus10032231.g, Lus10032277.g, Lus10032325.g, Lus10032341.g, Lus10032435.g, Lus10032545.g,
Lus10033129.g, Lus10033262.g, Lus10033445.g, Lus10033470.g, Lus10033622.g, Lus10033971.g, Lus10034022.g, Lus10034113.g, Lus10034119.g, Lus10034137.g, Lus10034188.g, Lus10034312.g, Lus10034346.g, Lus10034349.g, Lus10034396.g, Lus10034399.g, Lus10034551.g, Lus10034633.g, Lus10034830.g, Lus10034862.g, Lus10034947.g, Lus10034966.g, Lus10035006.g, Lus10035133.g, Lus10035207.g,
Lus10035315.g, Lus10035350.g, Lus10035393.g, Lus10035411.g, Lus10035570.g, Lus10035607.g, Lus10035889.g, Lus10036039.g, Lus10036051.g, Lus10036534.g, Lus10036734.g, Lus10036754.g, Lus10036839.g, Lus10036994.g, Lus10037297.g, Lus10037580.g, Lus10037611.g, Lus10037710.g, Lus10037848.g, Lus10037932.g, Lus10037937.g, Lus10038077.g, Lus10038364.g, Lus10038426.g, Lus10038451.g,
Lus10038665.g, Lus10038850.g, Lus10038888.g, Lus10038890.g, Lus10038953.g, Lus10039061.g, Lus10039234.g, Lus10039265.g, Lus10039305.g, Lus10039363.g, Lus10039415.g, Lus10039517.g, Lus10039620.g, Lus10039815.g, Lus10039816.g, Lus10040008.g, Lus10040019.g, Lus10040030.g, Lus10040077.g, Lus10040130.g, Lus10040399.g, Lus10040418.g, Lus10040658.g, Lus10040780.g, Lus10040783.g,
Lus10040843.g, Lus10041186.g, Lus10041258.g, Lus10041291.g, Lus10041297.g, Lus10041424.g, Lus10041575.g, Lus10041601.g, Lus10041726.g, Lus10041727.g, Lus10042020.g, Lus10042246.g, Lus10042275.g, Lus10042327.g, Lus10042358.g, Lus10042559.g, Lus10042591.g, Lus10042870.g, Lus10043008.g, Lus10043129.g, Lus10043384.g, Lus10043395.g, Lus10043427.g
